AMP biosynthesis via de novo pathway in Actinoplanes italicus

Class: Purine metabolism. Proteins placed by automatic annotation (unreviewed entries).

Sub-pathway: AMP from IMP
Step 1 of 2: adenylosuccinate synthase (EC 6.3.4.4). Genes: purA (CLV67_12180, A0A2T0K0G5), purA (CLV67_112150, A0A2T0K6Q6)
  IMP + L-aspartate + GTP = N(6)-(1,2-dicarboxyethyl)-AMP + GDP + phosphate + 2 H(+) [RHEA:15753]
Step 2 of 2: adenylosuccinate lyase (EC 4.3.2.2). Genes: CLV67_12171 (A0A2T0JZV0)
  N(6)-(1,2-dicarboxyethyl)-AMP = fumarate + AMP [RHEA:16853]
  (2S)-2-[5-amino-1-(5-phospho-beta-D-ribosyl)imidazole-4-carboxamido]succinate = 5-amino-1-(5-phospho-beta-D-ribosyl)imidazole-4-carboxamide + fumarate [RHEA:23920]
